Lysine biosynthesis - Xanthomonas tesorieronis
KEGG pathway xts00300
Organism: Xanthomonas tesorieronis (Prokaryotes > Bacteria > other Gammaproteobacteria > Xanthomonas)
Genes are placed on KEGG's reference pathway by orthology. The organism may not use every step.
Only part of this genome's gene assignments is listed here.
Class: Metabolism > Amino acid metabolism

[Lysine biosynthesis, succinyl-DAP pathway, aspartate => lysine (module M00016, complete in this genome)]
Step 1: L-Aspartate => 4-Phospho-L-aspartate. ATP + L-Aspartate <=> ADP + 4-Phospho-L-aspartate (R00480, EC 2.7.2.4). Catalysed by bifunctional aspartokinase / homoserine dehydrogenase 1: thrA (AB3X08_12155).
Step 2: 4-Phospho-L-aspartate => L-Aspartate 4-semialdehyde. Reaction R02291.
Step 3: L-Aspartate 4-semialdehyde => (2S,4S)-4-Hydroxy-2,3,4,5-tetrahydrodipicolinate. Reaction R10147.
Step 4: (2S,4S)-4-Hydroxy-2,3,4,5-tetrahydrodipicolinate => 2,3,4,5-Tetrahydrodipicolinate. 2,3,4,5-Tetrahydrodipicolinate + NAD+ + H2O <=> (2S,4S)-4-Hydroxy-2,3,4,5-tetrahydrodipicolinate + NADH + H+ (R04198, EC 1.17.1.8). Catalysed by 4-hydroxy-tetrahydrodipicolinate reductase: dapB (AB3X08_11895). Alternatively: 2,3,4,5-Tetrahydrodipicolinate + NADP+ + H2O <=> (2S,4S)-4-Hydroxy-2,3,4,5-tetrahydrodipicolinate + NADPH + H+ (R04199, EC 1.17.1.8). Catalysed by 4-hydroxy-tetrahydrodipicolinate reductase: dapB.
Step 5: 2,3,4,5-Tetrahydrodipicolinate => N-Succinyl-2-L-amino-6-oxoheptanedioate. Succinyl-CoA + 2,3,4,5-Tetrahydrodipicolinate + H2O <=> CoA + N-Succinyl-2-L-amino-6-oxoheptanedioate (R04365, EC 2.3.1.117). Catalysed by 2,3,4,5-tetrahydropyridine-2,6-dicarboxylate N-succinyltransferase: dapD (AB3X08_08280).
Step 6: N-Succinyl-2-L-amino-6-oxoheptanedioate <=> N-Succinyl-LL-2,6-diaminoheptanedioate. Reaction R04475.
Step 7: N-Succinyl-LL-2,6-diaminoheptanedioate => LL-2,6-Diaminoheptanedioate. N-Succinyl-LL-2,6-diaminoheptanedioate + H2O <=> Succinate + LL-2,6-Diaminoheptanedioate (R02734, EC 3.5.1.18). Catalysed by succinyl-diaminopimelate desuccinylase: dapE (AB3X08_08295).
Step 8: LL-2,6-Diaminoheptanedioate <=> meso-2,6-Diaminoheptanedioate (R02735, EC 5.1.1.7). Catalysed by diaminopimelate epimerase: dapF (AB3X08_03645).
Step 9: meso-2,6-Diaminoheptanedioate => L-Lysine. Reaction R00451.

[Further reactions]
- meso-2,6-Diaminoheptanedioate => UDP-N-acetylmuramoyl-L-alanyl-gamma-D-glutamyl-meso-2,6-diaminopimelate. ATP + UDP-N-acetylmuramoyl-L-alanyl-D-glutamate + meso-2,6-Diaminoheptanedioate <=> ADP + Orthophosphate + UDP-N-acetylmuramoyl-L-alanyl-gamma-D-glutamyl-meso-2,6-diaminopimelate (R02788, EC 6.3.2.13). Catalysed by UDP-N-acetylmuramoyl-L-alanyl-D-glutamate--2,6-diaminopimelate ligase: AB3X08_18090.
- UDP-N-acetylmuramoyl-L-alanyl-gamma-D-glutamyl-meso-2,6-diaminopimelate => UDP-N-acetylmuramoyl-L-alanyl-D-glutamyl-6-carboxy-L-lysyl-D-alanyl-D-alanine. ATP + UDP-N-acetylmuramoyl-L-alanyl-gamma-D-glutamyl-meso-2,6-diaminopimelate + D-Alanyl-D-alanine <=> ADP + Orthophosphate + UDP-N-acetylmuramoyl-L-alanyl-D-glutamyl-6-carboxy-L-lysyl-D-alanyl-D-alanine (R04617, EC 6.3.2.10). Catalysed by UDP-N-acetylmuramoyl-tripeptide--D-alanyl-D-alanine ligase: murF (AB3X08_18085).
- L-Homoserine <=> L-Aspartate 4-semialdehyde. L-Homoserine + NAD+ <=> L-Aspartate 4-semialdehyde + NADH + H+ (R01773, EC 1.1.1.3). Catalysed by bifunctional aspartokinase / homoserine dehydrogenase 1: thrA.
- L-Homoserine <=> L-Aspartate 4-semialdehyde. L-Homoserine + NADP+ <=> L-Aspartate 4-semialdehyde + NADPH + H+ (R01775, EC 1.1.1.3). Catalysed by bifunctional aspartokinase / homoserine dehydrogenase 1: thrA.

[Modules complete in this genome]
- Lysine biosynthesis, succinyl-DAP pathway, aspartate => lysine (M00016)
